L-lysine biosynthesis via DAP pathway in Haematobacter massiliensis

Class: Amino-acid biosynthesis. Proteins placed by automatic annotation (unreviewed entries).

Sub-pathway: (S)-tetrahydrodipicolinate from L-aspartate
Step 1 of 4: aspartate kinase (EC 2.7.2.4). Genes: CN97_02630 (A0A086XXK1)
  L-aspartate + ATP = 4-phospho-L-aspartate + ADP [RHEA:23776]
Step 2 of 4: aspartate-semialdehyde dehydrogenase (EC 1.2.1.11). Genes: asd (CN97_13430, A0A086Y8E4)
  L-aspartate 4-semialdehyde + phosphate + NADP(+) = 4-phospho-L-aspartate + NADPH + H(+) [RHEA:24284]
Step 3 of 4: 4-hydroxy-tetrahydrodipicolinate synthase (EC 4.3.3.7). Genes: dapA (CN97_10875, A0A086YB45)
  L-aspartate 4-semialdehyde + pyruvate = (2S,4S)-4-hydroxy-2,3,4,5-tetrahydrodipicolinate + H2O + H(+) [RHEA:34171]
Step 4 of 4: 4-hydroxy-tetrahydrodipicolinate reductase (EC 1.17.1.8). Genes: dapB (CN97_07180, A0A086YD32)
  (S)-2,3,4,5-tetrahydrodipicolinate + NADP(+) + H2O = (2S,4S)-4-hydroxy-2,3,4,5-tetrahydrodipicolinate + NADPH + H(+) [RHEA:35331]
  (S)-2,3,4,5-tetrahydrodipicolinate + NAD(+) + H2O = (2S,4S)-4-hydroxy-2,3,4,5-tetrahydrodipicolinate + NADH + H(+) [RHEA:35323]

Sub-pathway: LL-2,6-diaminopimelate from (S)-tetrahydrodipicolinate (succinylase route)
Step 1 of 3: 2,3,4,5-tetrahydropyridine-2,6-dicarboxylate N-succinyltransferase (EC 2.3.1.117). Genes: dapD (CN97_13760, A0A086Y8K3)
  (S)-2,3,4,5-tetrahydrodipicolinate + succinyl-CoA + H2O = (S)-2-succinylamino-6-oxoheptanedioate + CoA [RHEA:17325]
Step 3 of 3: succinyl-diaminopimelate desuccinylase (EC 3.5.1.18). Genes: CN97_02715 (A0A086XXL7), dapE (CN97_09645, A0A086YAI5)
  N-succinyl-(2S,6S)-2,6-diaminopimelate + H2O = (2S,6S)-2,6-diaminopimelate + succinate [RHEA:22608]

Sub-pathway: DL-2,6-diaminopimelate from LL-2,6-diaminopimelate
Step 1 of 1: diaminopimelate epimerase (EC 5.1.1.7). Genes: dapF (CN97_12860, A0A086Y839)
  (2S,6S)-2,6-diaminopimelate = meso-2,6-diaminopimelate [RHEA:15393]

Sub-pathway: L-lysine from DL-2,6-diaminopimelate
Step 1 of 1: diaminopimelate decarboxylase (EC 4.1.1.20). Genes: lysA (CN97_10220, A0A086YAS5)
  meso-2,6-diaminopimelate + H(+) = L-lysine + CO2 [RHEA:15101]
